A KEGG organism pathway
Organism: Brassica napus (rape) (Eukaryotes > Plants > Eudicots > Mustard family)
Genes are placed on KEGG's reference pathway by orthology. The organism may not use every step.

## Reaction sequence 1
Step 1: Acetyl-CoA + Oxaloacetate <=> Citrate. Citrate + CoA <=> Acetyl-CoA + H2O + Oxaloacetate (R00351, EC 2.3.3.1). Catalysed by citrate synthase: 106353174, 106361772, 106363599, 106347970, 106368296, 106368297, 106368298, 106368301, 106429286, 106449102, 106447819, 106438218, 106428251, 106377405, 106391802, 106388350, 106396466, 106396467, 106413977, 111202035, 111215193.
Step 2: Citrate <=> Isocitrate. Citrate <=> cis-Aconitate + H2O (R01325, EC 4.2.1.3). Catalysed by aconitate hydratase: 106361295, 106347211, 106351933, 106429506, 106442404, 106426747, 106389431, 106405661, 106402980, 106414482, 106439784. Then: Isocitrate <=> cis-Aconitate + H2O (R01900, EC 4.2.1.3). Catalysed by aconitate hydratase: 106361295, 106347211, 106351933, 106429506, 106442404, 106426747, 106389431, 106405661, 106402980, 106414482, 106439784. Alternatively: Citrate <=> Isocitrate (R01324, EC 4.2.1.3). Catalysed by aconitate hydratase: 106361295, 106347211, 106351933, 106429506, 106442404, 106426747, 106389431, 106405661, 106402980, 106414482, 106439784.
Step 3: Isocitrate => 2-Oxoglutarate. Isocitrate + NADP+ <=> Oxalosuccinate + NADPH + H+ (R01899, EC 1.1.1.42). Catalysed by isocitrate dehydrogenase: 106353193, 106441215, 106431667, 106426273, 106381331, 106389205, 106402382, 106418263, 111199290. Then: Oxalosuccinate <=> 2-Oxoglutarate + CO2 (R00268, EC 1.1.1.42). Catalysed by isocitrate dehydrogenase: 106353193, 106441215, 106431667, 106426273, 106381331, 106389205, 106402382, 106418263, 111199290. Alternatively: Isocitrate + NADP+ <=> 2-Oxoglutarate + CO2 + NADPH + H+ (R00267, EC 1.1.1.42). Catalysed by isocitrate dehydrogenase: 106353193, 106441215, 106431667, 106426273, 106381331, 106389205, 106402382, 106418263, 111199290. Alternatively: Isocitrate + NAD+ <=> 2-Oxoglutarate + CO2 + NADH + H+ (R00709, EC 1.1.1.41). Catalysed by isocitrate dehydrogenase (NAD+): 106421820, 106368877, 106360587, 106345587, 106359864, 106359866, 106453699, 106436022, 106436612, 106424069, 106428755, 106428724, 106425323, 106372629, 106375262, 106403500, 111206598, 111204201.
Step 4: 2-Oxoglutarate + Enzyme N6-(lipoyl)lysine => [Dihydrolipoyllysine-residue succinyltransferase] S-succinyldihydrolipoyllysine. 2-Oxoglutarate + Thiamin diphosphate <=> 3-Carboxy-1-hydroxypropyl-ThPP + CO2 (R00621, EC 1.2.4.2). Catalysed by 2-oxoglutarate dehydrogenase E1 component: 106348097, 106352893, 106348184, 106366683, 106425222. Then: 3-Carboxy-1-hydroxypropyl-ThPP + Enzyme N6-(lipoyl)lysine <=> [Dihydrolipoyllysine-residue succinyltransferase] S-succinyldihydrolipoyllysine + Thiamin diphosphate (R03316, EC 1.2.4.2). Catalysed by 2-oxoglutarate dehydrogenase E1 component: 106348097, 106352893, 106348184, 106366683, 106425222. Alternatively: 2-Oxoglutarate + Enzyme N6-(lipoyl)lysine <=> [Dihydrolipoyllysine-residue succinyltransferase] S-succinyldihydrolipoyllysine + CO2 (R01700, EC 1.2.4.2). Catalysed by 2-oxoglutarate dehydrogenase E1 component: 106348097, 106352893, 106348184, 106366683, 106425222.
Step 5: [Dihydrolipoyllysine-residue succinyltransferase] S-succinyldihydrolipoyllysine <=> Succinyl-CoA + Enzyme N6-(dihydrolipoyl)lysine. Succinyl-CoA + Enzyme N6-(dihydrolipoyl)lysine <=> CoA + [Dihydrolipoyllysine-residue succinyltransferase] S-succinyldihydrolipoyllysine (R02570, EC 2.3.1.61). Catalysed by 2-oxoglutarate dehydrogenase E2 component (dihydrolipoamide succinyltransferase): 106362170, 106345997, 106350074, 106347319, 106353595, 106371324, 106390036, 106413867, 106411033, 106420815, 106421000, 111201421, 111211582.
Step 6: Enzyme N6-(dihydrolipoyl)lysine <=> Enzyme N6-(lipoyl)lysine. Enzyme N6-(dihydrolipoyl)lysine + NAD+ <=> Enzyme N6-(lipoyl)lysine + NADH + H+ (R07618, EC 1.8.1.4). Catalysed by dihydrolipoyl dehydrogenase: 106358154, 106346399, 106439448, 106452089, 106446625, 106406428, 106418392, 111213442, 111207106.
Step 7: Succinyl-CoA <=> Succinate. GTP + Succinate + CoA <=> GDP + Orthophosphate + Succinyl-CoA (R00432, EC 6.2.1.4). Catalysed by succinyl-CoA synthetase alpha subunit: 106380527, 106384976, 106396384, 106405818, 106419257, 106439890, 111204255; succinyl-CoA synthetase beta subunit: 106450624, 106380702, 106390257. Alternatively: ITP + Succinate + CoA <=> IDP + Orthophosphate + Succinyl-CoA (R00727, EC 6.2.1.4). Catalysed by succinyl-CoA synthetase alpha subunit: 106380527, 106384976, 106396384, 106405818, 106419257, 106439890, 111204255; succinyl-CoA synthetase beta subunit: 106450624, 106380702, 106390257.
Step 8: Succinate <=> Fumarate. Quinone + Succinate <=> Hydroquinone + Fumarate (R02164, EC 1.3.5.1). Catalysed by succinate dehydrogenase (ubiquinone) flavoprotein subunit: 106358341, 106351949, 106366291, 106382939, 106386307, 106390363, 106393544, 111211824, 111203424; succinate dehydrogenase (ubiquinone) iron-sulfur subunit: 106380172, 106349257, 106356668, 106393252, 106428844, 106428670, 106375496, 106375497, 106401863, 106399446, 111213968, 111198745; succinate dehydrogenase (ubiquinone) cytochrome b560 subunit: 106440390, 106419495; succinate dehydrogenase (ubiquinone) subunit 4: 106438284, 111215535, 106438303, 106450504.
Step 9: Fumarate <=> (S)-Malate. (S)-Malate <=> Fumarate + H2O (R01082, EC 4.2.1.2). Catalysed by fumarate hydratase, class II: 106422439, 106381166, 106423803, 106450437, 106394354, 106394343, 106394362.
Step 10: (S)-Malate <=> Oxaloacetate. (S)-Malate + NAD+ <=> Oxaloacetate + NADH + H+ (R00342, EC 1.1.1.37). Catalysed by malate dehydrogenase: 106366627, 106371017, 106371018, 106371475, 106432835, 106424310, 106399170, 111200414; malate dehydrogenase: 106360426, 106345918, 106368823, 106451158, 106436431, 106451462, 106451463, 106440395, 106446447, 106451596, 106448011, 106382950, 106385336, 106392118, 106395698, 106419426, 106411165, 111198961, 106375313.

## Reaction sequence 2
Step 1: Pyruvate + Thiamin diphosphate => 2-(alpha-Hydroxyethyl)thiamine diphosphate. Pyruvate + Thiamin diphosphate <=> 2-(alpha-Hydroxyethyl)thiamine diphosphate + CO2 (R00014, EC 1.2.4.1). Catalysed by pyruvate dehydrogenase E1 component subunit alpha: 106347227, 106371042, 106367599, 106370897, 106450194, 106429559, 106433401, 106372897, 106376756, 106400475, 106400477, 106396486; pyruvate dehydrogenase E1 component subunit beta: 106362438, 106361169, 106346079, 106367361, 106366390, 106372077, 106375942, 106387901, 106387520, 106406527.
Step 2: 2-(alpha-Hydroxyethyl)thiamine diphosphate + Enzyme N6-(lipoyl)lysine <=> [Dihydrolipoyllysine-residue acetyltransferase] S-acetyldihydrolipoyllysine + Thiamin diphosphate (R03270, EC 1.2.4.1). Catalysed by pyruvate dehydrogenase E1 component subunit alpha: 106347227, 106371042, 106367599, 106370897, 106450194, 106429559, 106433401, 106372897, 106376756, 106400475, 106400477, 106396486; pyruvate dehydrogenase E1 component subunit beta: 106362438, 106361169, 106346079, 106367361, 106366390, 106372077, 106375942, 106387901, 106387520, 106406527.
Step 3: [Dihydrolipoyllysine-residue acetyltransferase] S-acetyldihydrolipoyllysine <=> Acetyl-CoA + Enzyme N6-(dihydrolipoyl)lysine. Acetyl-CoA + Enzyme N6-(dihydrolipoyl)lysine <=> CoA + [Dihydrolipoyllysine-residue acetyltransferase] S-acetyldihydrolipoyllysine (R02569, EC 2.3.1.12). Catalysed by pyruvate dehydrogenase E2 component (dihydrolipoyllysine-residue acetyltransferase): 106349412, 106348460, 106345655, 106345762, 106367039, 106418616, 106448576, 106445677, 106382003, 106390709, 106390711, 106389162, 106390448, 106416141, 111213384.
* Alternative to steps 1-3: Pyruvate => Acetyl-CoA. Pyruvate + CoA + NAD+ <=> Acetyl-CoA + CO2 + NADH + H+ (R00209, EC 1.2.1.104). Catalysed by pyruvate dehydrogenase E1 component subunit alpha: 106347227, 106371042, 106367599, 106370897, 106450194, 106429559, 106433401, 106372897, 106376756, 106400475, 106400477, 106396486; pyruvate dehydrogenase E1 component subunit beta: 106362438, 106361169, 106346079, 106367361, 106366390, 106372077, 106375942, 106387901, 106387520, 106406527; dihydrolipoyl dehydrogenase: 106358154, 106346399, 106439448, 106452089, 106446625, 106406428, 106418392, 111213442, 111207106; pyruvate dehydrogenase E2 component (dihydrolipoyllysine-residue acetyltransferase): 106349412, 106348460, 106345655, 106345762, 106367039, 106418616, 106448576, 106445677, 106382003, 106390709, 106390711, 106389162, 106390448, 106416141, 111213384.
Step 4: Enzyme N6-(dihydrolipoyl)lysine <=> Enzyme N6-(lipoyl)lysine. Reaction R07618 (106358154, 106346399, 106439448, 106452089, 106446625, 106406428, 106418392, 111213442, 111207106), as in step 6 of reaction sequence 1.

## Further reactions
* Acetyl-CoA + Oxaloacetate <=> Citrate. ATP + Citrate + CoA <=> ADP + Orthophosphate + Acetyl-CoA + Oxaloacetate (R00352, EC 2.3.3.8). Catalysed by ATP citrate (pro-S)-lyase: 106365855, 106362359, 106362424, 106366575, 106452543, 106378878, 106453154, 106427418, 106403002, 106412078, 111197906, 111208859.
* Oxaloacetate => Phosphoenolpyruvate. ATP + Oxaloacetate <=> ADP + Phosphoenolpyruvate + CO2 (R00341, EC 4.1.1.49). Catalysed by phosphoenolpyruvate carboxykinase (ATP): 106348105, 106348189, 106436992, 106398503, 106426236, 106426853, 106382945, 106407681.

## Compounds on the reference map, across all species
Pyruvate; Acetyl-CoA; 2-Oxoglutarate; Oxaloacetate; Succinate; Thiamin diphosphate; Phosphoenolpyruvate; Succinyl-CoA; Fumarate; (S)-Malate; Citrate; Isocitrate; cis-Aconitate; 2-(alpha-Hydroxyethyl)thiamine diphosphate; Oxalosuccinate; 3-Carboxy-1-hydroxypropyl-ThPP; Enzyme N6-(lipoyl)lysine; Enzyme N6-(dihydrolipoyl)lysine; [Dihydrolipoyllysine-residue succinyltransferase] S-succinyldihydrolipoyllysine; [Dihydrolipoyllysine-residue acetyltransferase] S-acetyldihydrolipoyllysine

The pathway described above: Citrate cycle (TCA cycle) - Brassica napus (rape)
KEGG pathway bna00020
Class: Metabolism > Carbohydrate metabolism

The citrate cycle (TCA cycle, Krebs cycle) is an important aerobic pathway for the final steps of the oxidation of carbohydrates and fatty acids. The cycle starts with acetyl-CoA, the activated form of acetate, derived from glycolysis and pyruvate oxidation for carbohydrates and from beta oxidation of fatty acids. The two-carbon acetyl group in acetyl-CoA is transferred to the four-carbon compound of oxaloacetate to form the six-carbon compound of citrate. In a series of reactions two carbons in citrate are oxidized to CO2 and the reaction pathway supplies NADH for use in the oxidative phosphorylation and other metabolic processes. The pathway also supplies important precursor metabolites including 2-oxoglutarate. At the end of the cycle the remaining four-carbon part is transformed back to oxaloacetate. According to the genome sequence data, many organisms seem to lack genes for the full cycle, but contain genes for specific segments.

## Modules complete in this genome
* Citrate cycle, first carbon oxidation, oxaloacetate => 2-oxoglutarate (M00010)
* Citrate cycle, second carbon oxidation, 2-oxoglutarate => oxaloacetate (M00011)
* Gluconeogenesis, oxaloacetate => fructose-6P (M00003)
* Citrate cycle (TCA cycle, Krebs cycle) (M00009)
* Pyruvate oxidation, pyruvate => acetyl-CoA (M00307)

## Related pathways
* Glycolysis / Gluconeogenesis; Ascorbate and aldarate metabolism; Fatty acid biosynthesis; Fatty acid elongation; Fatty acid degradation; Oxidative phosphorylation; Arginine biosynthesis; Alanine, aspartate and glutamate metabolism; Valine, leucine and isoleucine degradation; Tyrosine metabolism; D-Amino acid metabolism; Glyoxylate and dicarboxylate metabolism
